Photosynthesis > photophosphorylation > cytochrome b6/f complex > assembly > assembly factor (HCF222)
Triticum turgidum, MapMan bin assignment (PLAZA 5.0)

Identifier: 1.1.2.9.4
Parent bin: Photosynthesis > photophosphorylation > cytochrome b6/f complex > assembly

Genes assigned to this bin (2):
- TRITD3Av1G021070
- TRITD3Bv1G024780
